Oxidative phosphorylation in Mastacembelus armatus

Class: Energy metabolism. Proteins placed by automatic annotation (unreviewed entries).

Member: cytochrome-c oxidase (EC 7.1.1.9). Genes: ENSMAMG00000024697.1 (X2L5U1), COI (A0A0A7ETF5)
  4 Fe(II)-[cytochrome c] + O2 + 8 H(+)(in) = 4 Fe(III)-[cytochrome c] + 2 H2O + 4 H(+)(out) [RHEA:11436]
Other members. Genes: ENSMAMG00000000541.2 (A0A3Q3KH44), ENSMAMG00000000966.2 (A0A3Q3KW59), ENSMAMG00000028118.1 (A0A3Q3LLW5), ENSMAMG00000016662.2 (A0A3Q3MBK9), ENSMAMG00000016509.2 (A0A3Q3MW54), ENSMAMG00000020065.2 (A0A3Q3N320), ENSMAMG00000020621.2 (A0A3Q3NDW4), ENSMAMG00000002668.2 (A0A3Q3RKY2), ENSMAMG00000011203.2 (A0A3Q3S3E5), ENSMAMG00000011930.2 (A0A3Q3S575), ENSMAMG00000027676.1 (A0A7N8WQ55), ENSMAMG00000027597.1 (A0A7N8X4E4)
